superpathway of L-asparagine biosynthesis

Organism: Daucus carota subsp. Sativus
Source: CarrotCyc enzyme list, placed on PMN pathways by enzyme name (computationally predicted pathway/genome database)
The source copy stores no step order; order and directions below are inferred from shared metabolites.

Reaction steps:
[L-asparagine biosynthesis II]
1. ATP + L-aspartate + ammonium => diphosphate + AMP + L-asparagine + H+ (EC 6.3.1.1; ASNSYNA-RXN)
   enzyme: asparagine synthetase, encoded by DCAR_007364, DCAR_015666, DCAR_005884, DCAR_026677
[L-asparagine biosynthesis I]
2. ATP + L-aspartate + L-glutamine + H2O => AMP + diphosphate + L-asparagine + L-glutamate + H+ (EC 6.3.5.4; ASNSYNB-RXN)
   enzyme: L-aspartate:L-glutamine amido-ligase (AMP-forming), encoded by DCAR_007364, DCAR_015666, DCAR_005884, DCAR_026677

Genes (4): DCAR_007364, DCAR_015666, DCAR_005884, DCAR_026677

Identifier: PWY0-1325
Pathway class: L-asparagine Biosynthesis
Sub-pathways: L-asparagine biosynthesis II; L-asparagine biosynthesis I
Evidence in the reference record: computational

Summary (from the reference record of this pathway):
L-asparagine is synthesized in Escherichia coli from L-aspartate by either of two reactions, utilizing either L-glutamine or ammonia as the amino group donor. Both reactions are ATP driven and yield AMP and pyrophosphate.

The first reaction is catalyzed only by asparagine synthetase B, while the second reaction is catalyzed by both asparagine synthetase A and asparagine synthetase B,

Null mutations in both encoding genes, asnA and asnB, result in asparagine auxotrophy, as does a null mutation only in asnB under conditions of ammonia-limited growth. A null mutation only in asnA has no observable phenotype.

The only known role of asparagine in the metabolism of Escherichia coli is as a constituent of protein.

Review: Reitzer, L. (2004) "Biosynthesis of Glutamate, Aspartate, Asparagine, L-Alanine, and D-Alanine." EcoSal 3.6.1.3 [ECOSAL].
